Integrated stress response (ISR) signaling pathway - Flavobacterium nakdongense
KEGG pathway fnd04156
Organism: Flavobacterium nakdongense (Prokaryotes > Bacteria > Bacteroidota > Flavobacterium)
Derived from the reference map by orthology, which does not show that the pathway is active here.
Only part of this genome's gene assignments is listed here.
Class: Cellular Processes > Cell growth and death

Genes
* dnaK (RF683_03930): molecular chaperone DnaK [K04043]
* groL (RF683_02120): chaperonin GroEL [K04077; EC 5.6.1.7]
* htpG (RF683_02805): molecular chaperone HtpG [K04079]
